One subsystem of EMBL GEMs Clostridium lundense DSM 17049, a genome-scale metabolic model of Clostridium lundense DSM 17049: 3 reactions and 2 genes.
The model file names no subsystems; reactions are grouped by the subsystem or pathway that their identifiers have in BiGG, VMH, KEGG or MetaCyc, so a group may be only a fragment of its pathway.

- Dihydroneopterin → Glycolaldehyde + 2 Amino 4 hydroxy 6 hydroxymethyl 7 8 dihydropteridine in the cytosol. Dihydroneopterin aldolase, encoded by WP_027624072.1.
- 4-Aminobenzoate + 2 Amino 4 hydroxy 6 hydroxymethyl 7 8 dihydropteridine → Dihydropteroate + H2O in the cytosol. Dihydropteroate synthase, encoded by WP_027624073.1.
- Chorismate + Ammonium → 4-amino-4-deoxychorismate + H2O in the cytosol. PABB (EC 2.6.1.85), no gene assigned.

Subsystem: Folate biosynthesis